MapMan bin: RNA processing > pre-mRNA splicing > intron-lariat-RNA degrading
Species: Setaria italica
Database: MapMan bin assignment (PLAZA 5.0)
Identifier: 16.2.8
Parent bin: RNA processing > pre-mRNA splicing
Child terms with annotated genes: RNA processing > pre-mRNA splicing > intron-lariat-RNA degrading > intron-lariat-RNA degrading enzyme (DBR1) (2)

RNA processing > pre-mRNA splicing > intron-lariat-RNA degrading > intron-lariat-RNA degrading enzyme (DBR1) (2):
Seita.1G335100, Seita.9G110700
